Peptidoglycan biosynthesis in Paracoccus salipaludis

Class: Cell wall biogenesis. Proteins placed by automatic annotation (unreviewed entries).

Member: D-alanine--D-alanine ligase (EC 6.3.2.4). Genes: ddl (CK240_12785, A0A2A2GIJ5)
  2 D-alanine + ATP = D-alanyl-D-alanine + ADP + phosphate + H(+) [RHEA:11224]
Member: UDP-N-acetylmuramate dehydrogenase (EC 1.3.1.98). Genes: murB (CK240_12780, A0A2A2GGF5)
  UDP-N-acetyl-alpha-D-muramate + NADP(+) = UDP-N-acetyl-3-O-(1-carboxyvinyl)-alpha-D-glucosamine + NADPH + H(+) [RHEA:12248]
Member: glutamate racemase (EC 5.1.1.3). Genes: murI (CK240_06095, A0A2A2GM91)
  L-glutamate = D-glutamate [RHEA:12813]
Member: UDP-N-acetylmuramoyl-L-alanine--D-glutamate ligase (EC 6.3.2.9). Genes: murD (CK240_12755, A0A2A2GG15)
  UDP-N-acetyl-alpha-D-muramoyl-L-alanine + D-glutamate + ATP = UDP-N-acetyl-alpha-D-muramoyl-L-alanyl-D-glutamate + ADP + phosphate + H(+) [RHEA:16429]
Member: UDP-N-acetylglucosamine 1-carboxyvinyltransferase (EC 2.5.1.7). Genes: murA (CK240_02160, A0A2A2GPE1)
  phosphoenolpyruvate + UDP-N-acetyl-alpha-D-glucosamine = UDP-N-acetyl-3-O-(1-carboxyvinyl)-alpha-D-glucosamine + phosphate [RHEA:18681]
Member: UDP-N-acetylmuramate--L-alanine ligase (EC 6.3.2.8). Genes: murC (CK240_12770, A0A2A2GI63)
  UDP-N-acetyl-alpha-D-muramate + L-alanine + ATP = UDP-N-acetyl-alpha-D-muramoyl-L-alanine + ADP + phosphate + H(+) [RHEA:23372]
Member: UDP-N-acetylmuramoyl-L-alanyl-D-glutamate--2,6-diaminopimelate ligase (EC 6.3.2.13). Genes: murE (CK240_12735, A0A2A2GGK5)
  UDP-N-acetyl-alpha-D-muramoyl-L-alanyl-D-glutamate + meso-2,6-diaminopimelate + ATP = UDP-N-acetyl-alpha-D-muramoyl-L-alanyl-gamma-D-glutamyl-meso-2,6-diaminopimelate + ADP + phosphate + H(+) [RHEA:23676]
Member: peptidoglycan glycosyltransferase (EC 2.4.99.28). Genes: mtgA (CK240_06515, A0A2A2GKT6), CK240_03030 (A0A2A2GLY2), pbpC (CK240_04260, A0A2A2GM36), CK240_02765 (A0A2A2GMR8), mrdB (CK240_02070, A0A2A2GPU1)
  [GlcNAc-(1->4)-Mur2Ac(oyl-L-Ala-gamma-D-Glu-L-Lys-D-Ala-D-Ala)](n)-di-trans,octa-cis-undecaprenyl diphosphate + beta-D-GlcNAc-(1->4)-Mur2Ac(oyl-L-Ala-gamma-D-Glu-L-Lys-D-Ala-D-Ala)-di-trans,octa-cis-undecaprenyl diphosphate = [GlcNAc-(1->4)-Mur2Ac(oyl-L-Ala-gamma-D-Glu-L-Lys-D-Ala-D-Ala)](n+1)-di-trans,octa-cis-undecaprenyl diphosphate + di-trans,octa-cis-undecaprenyl diphosphate + H(+) [RHEA:23708]
Member: UDP-N-acetylmuramoyl-tripeptide--D-alanyl-D-alanine ligase (EC 6.3.2.10). Genes: murF (CK240_12740, A0A2A2GHW7)
  D-alanyl-D-alanine + UDP-N-acetyl-alpha-D-muramoyl-L-alanyl-gamma-D-glutamyl-meso-2,6-diaminopimelate + ATP = UDP-N-acetyl-alpha-D-muramoyl-L-alanyl-gamma-D-glutamyl-meso-2,6-diaminopimeloyl-D-alanyl-D-alanine + ADP + phosphate + H(+) [RHEA:28374]
Member: phospho-N-acetylmuramoyl-pentapeptide-transferase (EC 2.7.8.13). Genes: mraY (CK240_12745, A0A2A2GI91)
  UDP-N-acetyl-alpha-D-muramoyl-L-alanyl-gamma-D-glutamyl-meso-2,6-diaminopimeloyl-D-alanyl-D-alanine + di-trans,octa-cis-undecaprenyl phosphate = di-trans,octa-cis-undecaprenyl diphospho-N-acetyl-alpha-D-muramoyl-L-alanyl-D-glutamyl-meso-2,6-diaminopimeloyl-D-alanyl-D-alanine + UMP [RHEA:28386]
Member: undecaprenyldiphospho-muramoylpentapeptide beta-N-acetylglucosaminyltransferase (EC 2.4.1.227). Genes: murG (CK240_12765, A0A2A2GGV5)
  di-trans,octa-cis-undecaprenyl diphospho-N-acetyl-alpha-D-muramoyl-L-alanyl-D-glutamyl-meso-2,6-diaminopimeloyl-D-alanyl-D-alanine + UDP-N-acetyl-alpha-D-glucosamine = di-trans,octa-cis-undecaprenyl diphospho-[N-acetyl-alpha-D-glucosaminyl-(1->4)]-N-acetyl-alpha-D-muramoyl-L-alanyl-D-glutamyl-meso-2,6-diaminopimeloyl-D-alanyl-D-alanine + UDP + H(+) [RHEA:31227]
Other members. Genes: CK240_11735 (A0A2A2GHB8), CK240_13570 (A0A2A2GI30), mviN (CK240_10160, A0A2A2GIG4), CK240_11605 (A0A2A2GJ22), CK240_07075 (A0A2A2GJN3), CK240_06985 (A0A2A2GLH0), CK240_05180 (A0A2A2GLI0), CK240_07360 (A0A2A2GLI6), CK240_00250 (A0A2A2GLZ8), CK240_06240 (A0A2A2GMU6), CK240_03805 (A0A2A2GMY3), CK240_00905 (A0A2A2GNW8)
